Malonyl-CoA biosynthesis in Pedobacter chinensis

Class: Lipid metabolism. Proteins placed by automatic annotation (unreviewed entries).

Sub-pathway: malonyl-CoA from acetyl-CoA
Step 1 of 1: biotin carboxylase (EC 6.3.4.14). Genes: accC (DU508_20170, A0A369PVW4)
  N(6)-biotinyl-L-lysyl-[protein] + hydrogencarbonate + ATP = N(6)-carboxybiotinyl-L-lysyl-[protein] + ADP + phosphate + H(+) [RHEA:13501]
Step 1 of 1: acetyl-CoA carboxytransferase (EC 2.1.3.15). Genes: accD (DU508_14935, A0A369PST3), accA (DU508_09395, A0A369Q1P7)
  N(6)-carboxybiotinyl-L-lysyl-[protein] + acetyl-CoA = N(6)-biotinyl-L-lysyl-[protein] + malonyl-CoA [RHEA:54728]

Not placed at a step:
Other members. Genes: accC (DU508_11805, A0A369PZV1)
